Myo-inositol biosynthesis in Aspergillus taichungensis

Class: Polyol metabolism. Proteins placed by automatic annotation (unreviewed entries).

Sub-pathway: myo-inositol from D-glucose 6-phosphate
Step 1 of 2: inositol-3-phosphate synthase (EC 5.5.1.4). Genes: BDW42DRAFT_190873 (A0A2J5I5Q9)
  D-glucose 6-phosphate = 1D-myo-inositol 3-phosphate [RHEA:10716]
Step 2 of 2: inositol-phosphate phosphatase (EC 3.1.3.25). Genes: BDW42DRAFT_199632 (A0A2J5I3E4)
  a myo-inositol phosphate + H2O = myo-inositol + phosphate [RHEA:24056]
